Arginine and proline metabolism - Candidatus Cloacimonas acidaminovorans
KEGG pathway caci00330
Organism: Candidatus Cloacimonas acidaminovorans (Prokaryotes > Bacteria > Cloacimonadota > Cloacimonas)
Derived from the reference map by orthology, which does not show that the pathway is active here.
Class: Metabolism > Amino acid metabolism

## Reactions
* L-Ornithine <=> L-Glutamate 5-semialdehyde. L-Ornithine + 2-Oxoglutarate <=> L-Glutamate 5-semialdehyde + L-Glutamate (R00667, EC 2.6.1.13). Catalysed by ornithine--oxo-acid transaminase: CLOAM1147.
* L-Glutamate 5-semialdehyde => L-Glutamate. L-Glutamate 5-semialdehyde + NADP+ + H2O <=> L-Glutamate + NADPH + H+ (R13148, EC 1.2.1.88). Catalysed by 1-pyrroline-5-carboxylate dehydrogenase: rocA (CLOAM1154).
* L-Ornithine => Putrescine. L-Ornithine <=> Putrescine + CO2 (R00670, EC 4.1.1.17). Catalysed by ornithine decarboxylase: CLOAM1160.
* Putrescine => N-Acetylputrescine. Acetyl-CoA + Putrescine <=> CoA + N-Acetylputrescine (R01154, EC 2.3.1.57). Catalysed by diamine N-acetyltransferase: CLOAM0660.
* L-Glutamate 5-semialdehyde => L-Glutamate. L-Glutamate 5-semialdehyde + NAD+ + H2O <=> L-Glutamate + NADH + H+ (R00245, EC 1.2.1.88). Catalysed by 1-pyrroline-5-carboxylate dehydrogenase: rocA.
* (S)-1-Pyrroline-5-carboxylate => L-Glutamate. (S)-1-Pyrroline-5-carboxylate + NAD+ + 2 H2O <=> L-Glutamate + NADH + H+ (R00707, EC 1.2.1.88). Catalysed by 1-pyrroline-5-carboxylate dehydrogenase: rocA.
* L-4-Hydroxyglutamate semialdehyde => L-erythro-4-Hydroxyglutamate. L-erythro-4-Hydroxyglutamate + NADH + H+ <=> L-4-Hydroxyglutamate semialdehyde + NAD+ + H2O (R05051, EC 1.2.1.88). Catalysed by 1-pyrroline-5-carboxylate dehydrogenase: rocA.
* L-erythro-4-Hydroxyglutamate => (4R)-4-Hydroxy-2-oxoglutarate. L-erythro-4-Hydroxyglutamate + 2-Oxoglutarate <=> (4R)-4-Hydroxy-2-oxoglutarate + L-Glutamate (R05052, EC 2.6.1.1). Catalysed by aspartate aminotransferase: aspC (CLOAM0614), CLOAM1245.
* L-1-Pyrroline-3-hydroxy-5-carboxylate => L-erythro-4-Hydroxyglutamate. L-1-Pyrroline-3-hydroxy-5-carboxylate + NAD+ + 2 H2O <=> L-erythro-4-Hydroxyglutamate + NADH + H+ (R04444, EC 1.2.1.88). Catalysed by 1-pyrroline-5-carboxylate dehydrogenase: rocA.
* L-1-Pyrroline-3-hydroxy-5-carboxylate => L-erythro-4-Hydroxyglutamate. L-1-Pyrroline-3-hydroxy-5-carboxylate + NADP+ + 2 H2O <=> L-erythro-4-Hydroxyglutamate + NADPH + H+ (R04445, EC 1.2.1.88). Catalysed by 1-pyrroline-5-carboxylate dehydrogenase: rocA.
